Target: ANAPC2
Organism: Homo sapiens
Evidence: text mining, prediction, high-throughput screens or automatic expansion of pathway diagrams; not curated as such by hand
Identifier: Q9UJX6
Protein name: Anaphase-promoting complex subunit 2

Text-mined or predicted regulation:
1. GSK3B (Glycogen synthase kinase-3 beta) acts on ANAPC2 [NetworKIN; PMID 17570479]
2. MAPK10 (Mitogen-activated protein kinase 10) acts on ANAPC2 [NetworKIN; PMID 17570479]
3. Transcription factors without a cited paper, each regulates transcription of ANAPC2: ATF3, NR3C1, RAD21, SRF, TFAP2A [ENCODE-proximal]; BHLHE22, MBD2, SREBF2, ZHX1 [ReMap, DoRothEA confidence D]; CTCF, E2F4, EGR1, ESR1, ETS1, FOS, STAT1 [PAZAR, DoRothEA confidence D]; TFAP2C, ZNF263 [ENCODE-proximal, PAZAR, DoRothEA confidence D]
4. Phosphorylation at Ser314 by GSK3B [KEA; PMID 17570479]; MAPK10 [KEA; PMID 17570479]